Peptidoglycan recycling in Gluconacetobacter takamatsuzukensis

Class: Cell wall biogenesis. Proteins placed by automatic annotation (unreviewed entries).

Member: anhydro-N-acetylmuramic acid kinase (EC 2.7.1.170). Genes: anmK (HLH27_06865, A0A7W4KD78)
  1,6-anhydro-N-acetyl-beta-muramate + ATP + H2O = N-acetyl-D-muramate 6-phosphate + ADP + H(+) [RHEA:24952]
